Organism: Bombilactobacillus bombi. Proteins placed by automatic annotation (unreviewed entries).

Other members. Genes: acpP (DS831_05665, A0A347SQP3), acpP (DS831_00655, A0A3R6XWX1)

Pathway: fatty acid biosynthesis (lipid metabolism) in Bombilactobacillus bombi.
